CTP biosynthesis via salvage pathway in Seonamhaeicola maritimus

Class: Pyrimidine metabolism. Proteins placed by automatic annotation (unreviewed entries).

Sub-pathway: CTP from cytidine
Step 1 of 3: uridine/cytidine kinase (EC 2.7.1.48). Genes: FUA22_03755 (A0A5C7GL40)
  cytidine + ATP = CMP + ADP + H(+) [RHEA:24674]
  uridine + ATP = UMP + ADP + H(+) [RHEA:16825]
